Riboflavin metabolism - Prunus persica (peach)
KEGG pathway pper00740
Organism: Prunus persica (peach) (Eukaryotes > Plants > Eudicots > Rose family)
Derived from the reference map by orthology, which does not show that the pathway is active here.
Class: Metabolism > Metabolism of cofactors and vitamins

[Riboflavin biosynthesis, plants and bacteria, GTP => riboflavin/FMN/FAD (module M00125, complete in this genome)]
1. GTP => 2,5-Diamino-6-(5-phospho-D-ribosylamino)pyrimidin-4(3H)-one. GTP + 4 H2O <=> Formate + 2,5-Diamino-6-(5-phospho-D-ribosylamino)pyrimidin-4(3H)-one + 2 Orthophosphate (R00425, EC 3.5.4.25). Catalysed by 3,4-dihydroxy 2-butanone 4-phosphate synthase / GTP cyclohydrolase II: 18767804, 18774437, 18772997.
2. 2,5-Diamino-6-(5-phospho-D-ribosylamino)pyrimidin-4(3H)-one => 5-Amino-6-(5'-phosphoribosylamino)uracil. 2,5-Diamino-6-(5-phospho-D-ribosylamino)pyrimidin-4(3H)-one + H2O <=> 5-Amino-6-(5'-phosphoribosylamino)uracil + Ammonia (R03459, EC 3.5.4.26). Catalysed by diaminohydroxyphosphoribosylaminopyrimidine deaminase / 5-amino-6-(5-phosphoribosylamino)uracil reductase: 18774334, 18787251.
3. 5-Amino-6-(5'-phosphoribosylamino)uracil => 5-Amino-6-(5'-phospho-D-ribitylamino)uracil. 5-Amino-6-(5'-phospho-D-ribitylamino)uracil + NADP+ <=> 5-Amino-6-(5'-phosphoribosylamino)uracil + NADPH + H+ (R03458, EC 1.1.1.193). Catalysed by diaminohydroxyphosphoribosylaminopyrimidine deaminase / 5-amino-6-(5-phosphoribosylamino)uracil reductase: 18774334, 18787251.
4. 5-Amino-6-(5'-phospho-D-ribitylamino)uracil => 5-Amino-6-(1-D-ribitylamino)uracil. 5-Amino-6-(5'-phospho-D-ribitylamino)uracil + H2O <=> 5-Amino-6-(1-D-ribitylamino)uracil + Orthophosphate (R07280, EC 3.1.3.104). Catalysed by FMN hydrolase / 5-amino-6-(5-phospho-D-ribitylamino)uracil phosphatase: 18772923; 5-amino-6-(5-phospho-D-ribitylamino)uracil phosphatase: 18776726.
5. New starting compound: D-Ribulose 5-phosphate => L-3,4-Dihydroxybutan-2-one 4-phosphate. D-Ribulose 5-phosphate <=> L-3,4-Dihydroxybutan-2-one 4-phosphate + Formate (R07281, EC 4.1.99.12). Catalysed by 3,4-dihydroxy 2-butanone 4-phosphate synthase / GTP cyclohydrolase II: 18767804, 18774437, 18772997.
6. 5-Amino-6-(1-D-ribitylamino)uracil + L-3,4-Dihydroxybutan-2-one 4-phosphate => 6,7-Dimethyl-8-(D-ribityl)lumazine. 5-Amino-6-(1-D-ribitylamino)uracil + L-3,4-Dihydroxybutan-2-one 4-phosphate <=> 6,7-Dimethyl-8-(D-ribityl)lumazine + 2 H2O + Orthophosphate (R04457, EC 2.5.1.78). Catalysed by 6,7-dimethyl-8-ribityllumazine synthase: 18769523.
7. 6,7-Dimethyl-8-(D-ribityl)lumazine => Riboflavin. 2 6,7-Dimethyl-8-(D-ribityl)lumazine <=> Riboflavin + 5-Amino-6-(1-D-ribitylamino)uracil (R00066, EC 2.5.1.9). Catalysed by riboflavin synthase: 18766049.
8. Riboflavin => FMN. ATP + Riboflavin <=> ADP + FMN (R00549, EC 2.7.1.26). Catalysed by riboflavin kinase / FMN hydrolase: 18768426, 18772477, 18778952.
9. FMN => FAD. ATP + FMN <=> Diphosphate + FAD (R00161, EC 2.7.7.2). Catalysed by FAD synthetase: 18791824.

[Further reactions]
* FMN => Riboflavin. FMN + H2O <=> Riboflavin + Orthophosphate (R00548, EC 3.1.3.102, 3.1.3.2). Catalysed by tartrate-resistant acid phosphatase type 5: 18776205, 18776757, 18793974, 18789066, 18788906; FMN hydrolase / 5-amino-6-(5-phospho-D-ribitylamino)uracil phosphatase: 18772923; riboflavin kinase / FMN hydrolase: 18768426, 18772477, 18778952.
* FAD => FMN. FAD + H2O <=> AMP + FMN (R00160, EC 3.6.1.18, 3.6.1.9). Catalysed by ectonucleotide pyrophosphatase/phosphodiesterase family member 1/3: 18769243; ADP-ribose/FAD diphosphatase: 18771727.
* Prenol => Dimethylallyl phosphate. Prenol + ATP <=> Dimethylallyl phosphate + ADP (R12897, EC 2.7.1.-). Catalysed by hydroxyethylthiazole kinase: 18792685.

[Modules complete in this genome]
* Riboflavin biosynthesis, plants and bacteria, GTP => riboflavin/FMN/FAD (M00125)
